Autophagy - other - Puntigrus tetrazona (Sumatra barb)
KEGG pathway ptet04136
Organism: Puntigrus tetrazona (Sumatra barb) (Eukaryotes > Animals > Fishes > Cypriniformes)
Derived from the reference map by orthology, which does not show that the pathway is active here.
Class: Cellular Processes > Transport and catabolism

Autophagy is a degradative pathway for the removal of cytoplasmic materials in eukaryotic cells, and is characterized by the formation of a double-membrane structure called the autophagosome, either in a housekeeping capacity or during stress and senescence. The process of autophagy could be divided into several stages: induction, vesicle nucleation, elongation and closure, and fusion and digestion. Most essential autophagic machineries are conserved throughout eukaryotes (see map04140 for animals and map04138 for fungi). This map is for other eukaryotes including plants and protists, where autophagy related genes (ATGs) play similar roles in the life cycle. However, autophagy has been relatively less studied in lower eukaryotes.

## Interactions and regulation (reference wiring, genes placed by orthology)
Key: -> activation, -| inhibition, => induced expression, =| repressed expression, --- binding, -+- dissociation, ..> indirect effect, -/- lost interaction, ... state change.
122346819 [RAPTOR] --- mtor
mtor --- mlst8
the complex of 122346819 [RAPTOR] + mtor + mlst8 -| the complex of ulk2 + atg13 + atg101 (phosphorylation)
the complex of 122346819 [RAPTOR] + mtor + mlst8 -> igbp1
igbp1 -> ppp2cab/ppp2cb/ppp2caa
ppp2cab/ppp2cb/ppp2caa -| the complex of ulk2 + atg13 + atg101 (dephosphorylation)
ulk2 -> atg13
atg13 --- atg101
pik3c3 -> 1-Phosphatidyl-D-myo-inositol (phosphorylation)
atg10 -> atg12
atg5 --- atg12
atg16l1 --- the complex of atg12 + atg5
the complex of atg16l1 + atg12 + atg5 -> gabarapl2 group (gabarapl2, gabarapa, gabarapb, zgc:92606) (indirect effect)
the complex of atg16l1 + atg12 + atg5 -> atg3
atg3 -> gabarapl2 group
atg4a group (atg4a, atg4db, atg4b, atg4c, atg4da) -> gabarapl2 group
atg4a group -| the complex of gabarapl2 group + Phosphatidylethanolamine
atg7 -> atg12; gabarapl2 group

## Genes
pik3c3 (122349533): phosphatidylinositol 3-kinase [K00914; EC 2.7.1.137]
ppp2cab (122326636): serine/threonine-protein phosphatase 2A catalytic subunit alpha isoform isoform X1 [K04382; EC 3.1.3.16]
ppp2cb (122352582): serine/threonine-protein phosphatase 2A catalytic subunit beta isoform [K04382; EC 3.1.3.16]
ppp2caa (122357585): protein phosphatase 2 catalytic subunit alpha a [K04382; EC 3.1.3.16]
mtor (122350309): serine/threonine-protein kinase mTOR [K07203; EC 2.7.11.1]
122346819: LOW QUALITY PROTEIN: regulatory-associated protein of mTOR-like [K07204]
mlst8 (122355052): target of rapamycin complex subunit LST8 [K08266]
ulk2 (122359160): serine/threonine-protein kinase ULK2 [K08269; EC 2.7.11.1]
atg13 (122348786): autophagy-related protein 13 [K08331]
pik3r4 (122359899): phosphoinositide-3-kinase, regulatory subunit 4 [K08333; EC 2.7.11.1]
becn1 (122355302): beclin [K08334]
atg12 (122361077): ubiquitin-like protein ATG12 [K08336]
atg7 (122353719): ubiquitin-like modifier-activating enzyme ATG7 isoform X1 [K08337]
atg5 (122360565): autophagy-related protein 5 [K08339]
gabarapl2 (122331020): gamma-aminobutyric acid receptor-associated protein-like 2 [K08341]
gabarapa (122345524): GABA(A) receptor-associated protein a [K08341]
gabarapb (122348668): GABA(A) receptor-associated protein b [K08341]
zgc:92606 (122360405): gamma-aminobutyric acid receptor-associated protein-like 1 [K08341]
atg4a (122326893): cysteine protease ATG4 [K08342; EC 3.4.22.-]
atg4db (122341578): cysteine protease ATG4 [K08342; EC 3.4.22.-]
atg4b (122346613): cysteine protease ATG4 [K08342; EC 3.4.22.-]
atg4c (122347433): cysteine protease ATG4 [K08342; EC 3.4.22.-]
atg4da (122353109): cysteine protease ATG4 [K08342; EC 3.4.22.-]
atg3 (122347486): ubiquitin-like-conjugating enzyme ATG3 [K08343]
igbp1 (122345681): immunoglobulin-binding protein 1 [K17606]
atg10 (122333722): ubiquitin-like-conjugating enzyme ATG10 isoform X1 [K17888]
atg16l1 (122358507): autophagy-related protein 16-1 [K17890]
atg2a (122357550): autophagy-related protein 2 [K17906]
atg2b (122362119): autophagy-related protein 2 [K17906]
atg9b (122329525): autophagy-related protein 9 [K17907]
atg9a (122346999): autophagy-related protein 9 [K17907]
122332663: autophagy-related protein 18 [K17908]
wipi2 (122333212): autophagy-related protein 18 [K17908]
wipi1 (122341515): autophagy-related protein 18 [K17908]
atg101 (122352667): autophagy-related protein 101 [K19730]
